Pathway: beta-Alanine metabolism - Pseudomonas taiwanensis
KEGG pathway ptai00410
Organism: Pseudomonas taiwanensis (Prokaryotes > Bacteria > other Gammaproteobacteria > Pseudomonas)
The steps and any description are KEGG's general ones. This genome's genes are matched to them by orthology.
Class: Metabolism > Metabolism of other amino acids

Pyrimidine degradation, uracil => beta-alanine, thymine => 3-aminoisobutanoate (module M00046, complete in this genome):
1) Uracil <=> 5,6-Dihydrouracil. 5,6-Dihydrouracil + NAD+ <=> Uracil + NADH + H+ (R00977, EC 1.3.1.1). Catalysed by dihydropyrimidine dehydrogenase (NAD+) subunit PreT: ICN73_23725; dihydropyrimidine dehydrogenase (NAD+) subunit PreA: preA (ICN73_23730).
2) 5,6-Dihydrouracil <=> 3-Ureidopropionate. 5,6-Dihydrouracil + H2O <=> 3-Ureidopropionate (R02269, EC 3.5.2.2). Catalysed by dihydropyrimidinase: hydA (ICN73_23720).
3) 3-Ureidopropionate <=> beta-Alanine. 3-Ureidopropionate + H2O <=> beta-Alanine + CO2 + Ammonia (R00905, EC 3.5.1.6). Catalysed by beta-ureidopropionase / N-carbamoyl-L-amino-acid hydrolase: ICN73_23710, ICN73_03370, ICN73_17335.
4) New starting compound: Thymine => (R)-5,6-Dihydrothymine. (R)-5,6-Dihydrothymine + NAD+ <=> Thymine + NADH + H+ (R11026, EC 1.3.1.1). Catalysed by dihydropyrimidine dehydrogenase (NAD+) subunit PreT: ICN73_23725; dihydropyrimidine dehydrogenase (NAD+) subunit PreA: preA.
5) (R)-5,6-Dihydrothymine => (R)-3-Ureidoisobutyrate. (R)-5,6-Dihydrothymine + H2O <=> (R)-3-Ureidoisobutyrate (R03055, EC 3.5.2.2). Catalysed by dihydropyrimidinase: hydA.
6) (R)-3-Ureidoisobutyrate => (R)-3-Amino-2-methylpropanoate. (R)-3-Ureidoisobutyrate + H2O <=> (R)-3-Amino-2-methylpropanoate + CO2 + Ammonia (R04666, EC 3.5.1.6). Catalysed by beta-ureidopropionase / N-carbamoyl-L-amino-acid hydrolase: ICN73_23710, ICN73_03370, ICN73_17335.

Further reactions:
  Propanoyl-CoA <=> Propenoyl-CoA. Electron-transferring flavoprotein + Propanoyl-CoA <=> Reduced electron-transferring flavoprotein + Propenoyl-CoA (R04432, EC 1.3.8.1). Catalysed by butyryl-CoA dehydrogenase: ICN73_15285.
  Propenoyl-CoA <=> 3-Hydroxypropionyl-CoA. 3-Hydroxypropionyl-CoA <=> Propenoyl-CoA + H2O (R03045, EC 4.2.1.17). Catalysed by enoyl-CoA hydratase: ICN73_19425, ICN73_15290; 3-hydroxyacyl-CoA dehydrogenase / enoyl-CoA hydratase / 3-hydroxybutyryl-CoA epimerase / enoyl-CoA isomerase: fadB (ICN73_14865).
  3-Oxopropanoate => Acetyl-CoA. 3-Oxopropanoate + CoA + NAD+ <=> Acetyl-CoA + CO2 + NADH + H+ (R00705, EC 1.2.1.18, 1.2.1.27). Catalysed by malonate-semialdehyde dehydrogenase (acetylating) / methylmalonate-semialdehyde dehydrogenase: ICN73_03475, ICN73_10480, ICN73_16870.
  3-Oxopropanoate => Acetyl-CoA. 3-Oxopropanoate + CoA + NADP+ <=> Acetyl-CoA + CO2 + NADPH + H+ (R00706, EC 1.2.1.18). Catalysed by malonate-semialdehyde dehydrogenase (acetylating) / methylmalonate-semialdehyde dehydrogenase: ICN73_03475, ICN73_10480, ICN73_16870.
  3-Oxopropanoate <=> beta-Alanine. L-Alanine + 3-Oxopropanoate <=> Pyruvate + beta-Alanine (R00907, EC 2.6.1.18). Catalysed by beta-alanine--pyruvate transaminase: ICN73_03480.
  beta-Alanine => Pantothenate. ATP + (R)-Pantoate + beta-Alanine <=> AMP + Diphosphate + Pantothenate (R02473, EC 6.3.2.1). Catalysed by pantoate--beta-alanine ligase: ICN73_10285.
  3-Aminopropanal => beta-Alanine. 3-Aminopropanal + NAD+ + H2O <=> beta-Alanine + NADH + H+ (R00904, EC 1.2.1.3). Catalysed by aldehyde dehydrogenase (NAD+): ICN73_17055, ICN73_22450.
  4-Aminobutyraldehyde => 4-Aminobutanoate. 4-Aminobutyraldehyde + NAD+ + H2O <=> 4-Aminobutanoate + NADH + H+ (R02549, EC 1.2.1.19, 1.2.1.3). Catalysed by aldehyde dehydrogenase (NAD+): ICN73_17055, ICN73_22450; aminobutyraldehyde dehydrogenase: ICN73_11925.
  1,3-Diaminopropane => 3-Aminopropanal. 1,3-Diaminopropane + Oxygen + H2O <=> 3-Aminopropanal + Ammonia + Hydrogen peroxide (R03139, EC 1.4.3.21). Catalysed by primary-amine oxidase: tynA (ICN73_23430).

Modules complete in this genome:
  Pyrimidine degradation, uracil => beta-alanine, thymine => 3-aminoisobutanoate (M00046)
